Chromatin organisation > DNA methylation > RNA-directed DNA methylation (RdDM) pathway > downstream SUVH-DNAJ methylation reader complex > methylated DNA binding component SUVH1/3
Helianthus annuus, MapMan bin assignment (PLAZA 5.0)

Identifier: 12.5.1.16.1
Parent bin: Chromatin organisation > DNA methylation > RNA-directed DNA methylation (RdDM) pathway > downstream SUVH-DNAJ methylation reader complex

Genes assigned to this bin (3):
- HanXRQChr05g0136901
- HanXRQChr10g0292851
- HanXRQChr13g0406521
